Clusters of the STRING functional association network
Organism: Glycine max

Cytochrome b5, heme-binding site, and NADH:cytochrome b5 reductase-like: LOC100816447, LOC100798640, LOC100805390, FAD2-2-2, LOC100800640, LOC100809584, FAD7-1, LOC100812559, FAD8-1, C6T218_SOYBN, FAD8, C6TKA3_SOYBN, I1JLP5_SOYBN, GMCB5-A2, I1K1F4_SOYBN, I1KHS3_SOYBN, I1KVY3_SOYBN, I1MKF6_SOYBN, I1N1W2_SOYBN, K7KUV3_SOYBN, K7LAS0_SOYBN, FAD2-2
NADH:cytochrome b5 reductase-like, and Cytochrome b5, heme-binding site: LOC100816447, LOC100798640, LOC100805390, FAD2-2-2, LOC100809584, FAD7-1, C6T218_SOYBN, FAD8, C6TKA3_SOYBN, GMCB5-A2, I1K1F4_SOYBN, I1KHS3_SOYBN, I1KVY3_SOYBN, I1MKF6_SOYBN, I1N1W2_SOYBN, K7KUV3_SOYBN, FAD2-2
NADH:cytochrome b5 reductase-like, and Cytochrome b5, heme-binding site: LOC100816447, LOC100805390, FAD2-2-2, C6T218_SOYBN, C6TKA3_SOYBN, GMCB5-A2, I1K1F4_SOYBN, I1KHS3_SOYBN, I1KVY3_SOYBN, I1MKF6_SOYBN, K7KUV3_SOYBN, FAD2-2
NADH:cytochrome b5 reductase-like, and Cytochrome b5, heme-binding site: LOC100816447, C6T218_SOYBN, I1K1F4_SOYBN, K7KUV3_SOYBN, FAD2-2
Elongation factor, and Translationally controlled tumour protein: A0A0R0EGK7, TEFS1-2, LOC100801611, LOC100777627, EF4, LOC100776330, C6SWE6_SOYBN, C6T034_SOYBN, EF1Bgamma3, I1JXJ3_SOYBN, EF1Bgamma2, I1LWB8_SOYBN, I1M786_SOYBN, I1MGM0_SOYBN, EF1BGAMMA4, K7LC58_SOYBN, TEFS1, TCTP
NADH:cytochrome b5 reductase-like, and Cytochrome b5, heme-binding site: FAD2-2-2, C6TKA3_SOYBN, GMCB5-A2, I1KVY3_SOYBN, I1MKF6_SOYBN
Eukaryotic Translation Elongation, and Translationally controlled tumour protein: TEFS1-2, EF4, C6SWE6_SOYBN, C6T034_SOYBN, EF1Bgamma3, I1JXJ3_SOYBN, EF1Bgamma2, I1M786_SOYBN, I1MGM0_SOYBN, EF1BGAMMA4, K7LC58_SOYBN, TEFS1, TCTP
Fatty acid desaturase, and Domain of unknown function (DUF3474): SAD2, FAD3A, SACPD, FAD7, FAD2-1
Mixed, incl. Elongation factor 1-gamma, plant, and Translationally controlled tumour protein: C6SWE6_SOYBN, C6T034_SOYBN, EF1Bgamma2, EF1BGAMMA4, K7LC58_SOYBN, TEFS1, TCTP
Molybdenum ion binding, and Protein of unknown function DUF620: A0A0R0EKS1, LOC102670227, A0A0R0HW51, A0A0R0I407, LOC113001935, A0A0R0K9Z8, A0A368UHN2, I1KTV9_SOYBN, I1L146_SOYBN, I1L5L6_SOYBN, I1LEG8_SOYBN, I1LJI1_SOYBN, I1LNX3_SOYBN, I1MJE4_SOYBN, I1MM13_SOYBN, I1MXJ5_SOYBN, I1NG05_SOYBN, K7LX30_SOYBN, INR2, INR1
Molybdenum ion binding, and Globin: A0A0R0EKS1, LOC102670227, A0A0R0HW51, A0A0R0I407, LOC113001935, A0A368UHN2, I1KTV9_SOYBN, I1L146_SOYBN, I1L5L6_SOYBN, I1LJI1_SOYBN, I1LNX3_SOYBN, I1MM13_SOYBN, K7LX30_SOYBN, INR2, INR1
MOSC domain, and Nitrate reductase (NADH) activity: LOC102670227, A0A0R0I407, A0A368UHN2, I1L146_SOYBN, I1L5L6_SOYBN, I1LJI1_SOYBN, I1LNX3_SOYBN, K7LX30_SOYBN, INR2, INR1
Nitrate reductase (NADH) activity, and MOSC, N-terminal beta barrel: LOC102670227, I1L146_SOYBN, K7LX30_SOYBN, INR2, INR1
Mixed, incl. Protein effector of transcription, and ferredoxin-NADP+ reductase activity: A0A0R0L4F9, LOC100787165, I1K4I3_SOYBN, I1KJV0_SOYBN, I1L1Q3_SOYBN, I1L2I0_SOYBN, I1LEP0_SOYBN, I1LL11_SOYBN, I1LR76_SOYBN, I1NFS6_SOYBN, HrBP1
Mixed, incl. ferredoxin-NADP+ reductase activity, and Protein effector of transcription: A0A0R0L4F9, I1K4I3_SOYBN, I1LEP0_SOYBN, I1LL11_SOYBN, I1NFS6_SOYBN, HrBP1
Mixed, incl. Purine nucleoside catabolic process, and Deaminase activity: A0A0R0F6Y7, A0A0R0G504, LOC100305493, A0A0R0GRB6, A0A0R0H605, A0A0R0HC27, LOC100527067, A0A0R0IE29, A0A0R0IST3, LOC100789591, A0A0R0JEA2, A0A0R0KF02, A0A0R0KFE2, A0A0R0L8T2, A0A0R0LFR9, LOC100306437, A0A368UI85, A0A368UIB9, C6SVU5_SOYBN, C6T140_SOYBN, C6TM86_SOYBN, I1J415_SOYBN, I1JLN6_SOYBN, I1K9C4_SOYBN, I1KWU0_SOYBN, I1LCF9_SOYBN, I1LG46_SOYBN, I1LQN9_SOYBN, I1LYE2_SOYBN, I1M198_SOYBN, I1M485_SOYBN, I1M4Y2_SOYBN, I1M8S7_SOYBN, I1M9D0_SOYBN, I1MRC4_SOYBN, I1MS02_SOYBN, I1NCV1_SOYBN, I1NJF1_SOYBN, K7K2U4_SOYBN, K7K2Y4_SOYBN, K7K815_SOYBN, K7KDD8_SOYBN, GLYMA_U037200, K7KFC0_SOYBN, K7LDJ0_SOYBN, K7LLA0_SOYBN, K7M0Z2_SOYBN, K7MGU2_SOYBN, K7MK44_SOYBN, K7MRP9_SOYBN, K7N1G1_SOYBN, K7N544_SOYBN, PAL1
Mixed, incl. Purine nucleoside catabolic process, and Deaminase activity: A0A0R0F6Y7, A0A0R0G504, LOC100305493, A0A0R0GRB6, A0A0R0H605, A0A0R0HC27, LOC100527067, A0A0R0IE29, A0A0R0IST3, A0A0R0JEA2, A0A0R0KF02, A0A0R0KFE2, A0A0R0L8T2, A0A0R0LFR9, LOC100306437, A0A368UI85, C6SVU5_SOYBN, C6TM86_SOYBN, I1J415_SOYBN, I1JLN6_SOYBN, I1K9C4_SOYBN, I1KWU0_SOYBN, I1LCF9_SOYBN, I1LG46_SOYBN, I1LQN9_SOYBN, I1LYE2_SOYBN, I1M198_SOYBN, I1M485_SOYBN, I1M4Y2_SOYBN, I1M9D0_SOYBN, I1MRC4_SOYBN, I1MS02_SOYBN, I1NCV1_SOYBN, I1NJF1_SOYBN, K7K2U4_SOYBN, K7K2Y4_SOYBN, K7K815_SOYBN, K7KDD8_SOYBN, K7KFC0_SOYBN, K7LDJ0_SOYBN, K7LLA0_SOYBN, K7M0Z2_SOYBN, K7MGU2_SOYBN, K7MK44_SOYBN, K7MRP9_SOYBN, K7N1G1_SOYBN, K7N544_SOYBN, PAL1
Mixed, incl. Purine nucleoside catabolic process, and Adenosine deaminase: A0A0R0F6Y7, A0A0R0G504, LOC100305493, A0A0R0GRB6, A0A0R0HC27, A0A0R0IE29, A0A0R0IST3, A0A0R0KF02, A0A0R0LFR9, A0A368UI85, I1K9C4_SOYBN, I1LG46_SOYBN, I1LQN9_SOYBN, I1M4Y2_SOYBN, I1M9D0_SOYBN, I1NJF1_SOYBN, K7K2Y4_SOYBN, K7KDD8_SOYBN, K7LDJ0_SOYBN, K7LLA0_SOYBN, K7M0Z2_SOYBN, K7MRP9_SOYBN, K7N1G1_SOYBN, PAL1
Mixed, incl. Adenosine deaminase, and Pyrimidine catabolism: A0A0R0F6Y7, A0A0R0G504, A0A0R0GRB6, A0A0R0HC27, A0A0R0IE29, A0A0R0LFR9, A0A368UI85, I1K9C4_SOYBN, I1LG46_SOYBN, I1LQN9_SOYBN, I1M4Y2_SOYBN, I1M9D0_SOYBN, I1NJF1_SOYBN, K7LDJ0_SOYBN, K7M0Z2_SOYBN, K7MRP9_SOYBN, K7N1G1_SOYBN, PAL1
Mixed, incl. Adenosine deaminase, and Pyrimidine catabolism: A0A0R0F6Y7, A0A0R0GRB6, A0A0R0HC27, A0A0R0LFR9, A0A368UI85, I1K9C4_SOYBN, I1LG46_SOYBN, I1LQN9_SOYBN, I1M4Y2_SOYBN, I1M9D0_SOYBN, K7LDJ0_SOYBN, K7MRP9_SOYBN, K7N1G1_SOYBN
AMP deaminase, and Pyrimidine catabolism: A0A0R0GRB6, A0A0R0HC27, A0A0R0LFR9, I1M4Y2_SOYBN, K7N1G1_SOYBN
Phosphorylase superfamily, and N6-mAMP deaminase activity: A0A0R0F6Y7, A0A368UI85, I1K9C4_SOYBN, I1M9D0_SOYBN, K7LDJ0_SOYBN
Adenosine deaminase activity, and Inosine metabolic process: A0A0R0H605, LOC100527067, A0A0R0JEA2, A0A0R0KFE2, A0A0R0L8T2, LOC100306437, C6SVU5_SOYBN, I1J415_SOYBN, I1JLN6_SOYBN, I1KWU0_SOYBN, I1LCF9_SOYBN, I1LYE2_SOYBN, I1M198_SOYBN, I1M485_SOYBN, I1MS02_SOYBN, I1NCV1_SOYBN, K7K2U4_SOYBN, K7K815_SOYBN, K7KFC0_SOYBN, K7MGU2_SOYBN, K7MK44_SOYBN, K7N544_SOYBN
Adenosine deaminase activity, and Inosine nucleosidase activity: A0A0R0H605, LOC100527067, A0A0R0KFE2, LOC100306437, C6SVU5_SOYBN, I1J415_SOYBN, I1JLN6_SOYBN, I1KWU0_SOYBN, I1LCF9_SOYBN, I1LYE2_SOYBN, I1M485_SOYBN, I1MS02_SOYBN, I1NCV1_SOYBN, K7K815_SOYBN, K7MK44_SOYBN, K7N544_SOYBN
Adenosine deaminase activity, and Pyrimidine catabolism: A0A0R0H605, A0A0R0KFE2, LOC100306437, I1KWU0_SOYBN, I1LCF9_SOYBN, I1M485_SOYBN, I1MS02_SOYBN, K7K815_SOYBN, K7MK44_SOYBN, K7N544_SOYBN
tRNA-specific adenosine-34 deaminase activity, and Guanosine deaminase activity: A0A0R0KFE2, LOC100306437, I1M485_SOYBN, K7MK44_SOYBN, K7N544_SOYBN
Phenazine biosynthesis-like protein, and HAD-superfamily hydrolase, subfamily IA, REG-2-like: C6TAQ9_SOYBN, I1J5P6_SOYBN, I1JFB6_SOYBN, I1JFB7_SOYBN, I1L152_SOYBN, K7LH11_SOYBN
Nicotinate and nicotinamide metabolism, and Riboflavin metabolism: A0A0R0EKS6, A0A0R0EXJ4, LOC100788396, LOC100793809, A0A0R0HLM2, LOC100818255, A0A0R0K983, A0A0R0L351, A0A0R0L981, C6T4S6_SOYBN, C6TKD8_SOYBN, C6TKR1_SOYBN, I1J4B5_SOYBN, I1J981_SOYBN, I1JAU1_SOYBN, I1JHN9_SOYBN, I1JLK3_SOYBN, I1JNL1_SOYBN, I1JQY7_SOYBN, I1JXZ2_SOYBN, I1JZ18_SOYBN, I1K246_SOYBN, I1K669_SOYBN, I1KAE3_SOYBN, I1KBM6_SOYBN, I1KDB2_SOYBN, I1KLD6_SOYBN, I1KPN4_SOYBN, I1KQQ0_SOYBN, I1KQY2_SOYBN, I1KYK3_SOYBN, I1L2R6_SOYBN, I1L2T1_SOYBN, I1L6C3_SOYBN, I1L789_SOYBN, I1LF92_SOYBN, I1LPA7_SOYBN, I1LUM2_SOYBN, I1LVA5_SOYBN, I1M2W0_SOYBN, I1MUA9_SOYBN, I1N989_SOYBN, I1NAL7_SOYBN, I1ND52_SOYBN, K7K823_SOYBN, K7KE27_SOYBN, K7KN13_SOYBN, K7L0Y9_SOYBN, K7L259_SOYBN, K7L9D2_SOYBN, K7LD64_SOYBN, K7LNT1_SOYBN, K7LY64_SOYBN, K7M2J5_SOYBN, K7M700_SOYBN, K7MBV1_SOYBN, K7MM50_SOYBN, K7MZN9_SOYBN, K7N5E3_SOYBN
Nicotinate and nicotinamide metabolism, and Riboflavin metabolism: A0A0R0EKS6, A0A0R0EXJ4, LOC100788396, LOC100793809, A0A0R0HLM2, LOC100818255, A0A0R0K983, A0A0R0L351, A0A0R0L981, C6T4S6_SOYBN, C6TKD8_SOYBN, C6TKR1_SOYBN, I1J4B5_SOYBN, I1J981_SOYBN, I1JAU1_SOYBN, I1JHN9_SOYBN, I1JLK3_SOYBN, I1JNL1_SOYBN, I1JQY7_SOYBN, I1JXZ2_SOYBN, I1JZ18_SOYBN, I1K246_SOYBN, I1K669_SOYBN, I1KAE3_SOYBN, I1KBM6_SOYBN, I1KDB2_SOYBN, I1KLD6_SOYBN, I1KPN4_SOYBN, I1KQQ0_SOYBN, I1KYK3_SOYBN, I1L2T1_SOYBN, I1L6C3_SOYBN, I1LF92_SOYBN, I1LPA7_SOYBN, I1LUM2_SOYBN, I1LVA5_SOYBN, I1M2W0_SOYBN, I1MUA9_SOYBN, I1N989_SOYBN, I1NAL7_SOYBN, I1ND52_SOYBN, K7K823_SOYBN, K7KE27_SOYBN, K7KN13_SOYBN, K7L0Y9_SOYBN, K7L259_SOYBN, K7LD64_SOYBN, K7LNT1_SOYBN, K7LY64_SOYBN, K7M2J5_SOYBN, K7M700_SOYBN, K7MM50_SOYBN, K7MZN9_SOYBN, K7N5E3_SOYBN
Nicotinate and nicotinamide metabolism, and Nicotinate phosphoribosyltransferase-like, C-terminal: A0A0R0EKS6, A0A0R0EXJ4, LOC100788396, LOC100793809, A0A0R0HLM2, A0A0R0K983, A0A0R0L351, A0A0R0L981, C6TKD8_SOYBN, I1J981_SOYBN, I1JAU1_SOYBN, I1JHN9_SOYBN, I1JQY7_SOYBN, I1JXZ2_SOYBN, I1K246_SOYBN, I1K669_SOYBN, I1KAE3_SOYBN, I1KBM6_SOYBN, I1KDB2_SOYBN, I1KPN4_SOYBN, I1KYK3_SOYBN, I1L2T1_SOYBN, I1LPA7_SOYBN, I1LVA5_SOYBN, I1M2W0_SOYBN, I1MUA9_SOYBN, I1NAL7_SOYBN, K7K823_SOYBN, K7L259_SOYBN, K7LNT1_SOYBN, K7LY64_SOYBN, K7MM50_SOYBN, K7MZN9_SOYBN, K7N5E3_SOYBN
Nicotinate and nicotinamide metabolism: A0A0R0EKS6, A0A0R0EXJ4, LOC100788396, LOC100793809, C6TKD8_SOYBN, I1J981_SOYBN, I1JAU1_SOYBN, I1JHN9_SOYBN, I1JQY7_SOYBN, I1JXZ2_SOYBN, I1K246_SOYBN, I1K669_SOYBN, I1KAE3_SOYBN, I1KBM6_SOYBN, I1KDB2_SOYBN, I1KPN4_SOYBN, I1KYK3_SOYBN, I1L2T1_SOYBN, I1LPA7_SOYBN, I1LVA5_SOYBN, I1M2W0_SOYBN, I1MUA9_SOYBN, I1NAL7_SOYBN, K7LNT1_SOYBN, K7LY64_SOYBN, K7MM50_SOYBN, K7MZN9_SOYBN
Sir2 family, and NAD kinase: A0A0R0EKS6, A0A0R0EXJ4, I1JXZ2_SOYBN, I1K669_SOYBN, I1KAE3_SOYBN, I1KBM6_SOYBN, I1KPN4_SOYBN, I1KYK3_SOYBN, I1LPA7_SOYBN, I1M2W0_SOYBN, I1MUA9_SOYBN, K7LNT1_SOYBN
Mixed, incl. NAD synthase, and Sirtuin, class II: A0A0R0EKS6, I1K669_SOYBN, I1KBM6_SOYBN, I1KPN4_SOYBN, I1M2W0_SOYBN, I1MUA9_SOYBN
Pyridine nucleotide biosynthesis, and Nicotinate-nucleotide pyrophosphorylase: LOC100788396, LOC100793809, C6TKD8_SOYBN, I1J981_SOYBN, I1JHN9_SOYBN, I1JQY7_SOYBN, I1K246_SOYBN, I1L2T1_SOYBN, I1NAL7_SOYBN, K7MM50_SOYBN, K7MZN9_SOYBN
Pyridine nucleotide biosynthesis, and Nicotinate-nucleotide pyrophosphorylase: LOC100788396, LOC100793809, I1JHN9_SOYBN, I1K246_SOYBN, I1L2T1_SOYBN, K7MM50_SOYBN
Nicotinate phosphoribosyltransferase-like, C-terminal, and Deaminated glutathione amidase activity: A0A0R0K983, A0A0R0L981, K7K823_SOYBN, K7L259_SOYBN, K7N5E3_SOYBN
Mixed, incl. Riboflavin kinase domain, bacterial/eukaryotic, and Nudix N-terminal: LOC100818255, C6T4S6_SOYBN, I1J4B5_SOYBN, I1JNL1_SOYBN, I1KLD6_SOYBN, I1KQQ0_SOYBN, I1L6C3_SOYBN, I1LF92_SOYBN, I1LUM2_SOYBN, I1N989_SOYBN, K7KN13_SOYBN, K7LD64_SOYBN, K7M2J5_SOYBN
Riboflavin kinase, and Nudix N-terminal: I1KLD6_SOYBN, I1KQQ0_SOYBN, I1LF92_SOYBN, I1N989_SOYBN, K7LD64_SOYBN
Mixed, incl. 5-deoxynucleotidase activity, and Pentatricopeptide repeat-containing protein EMB1417-like: A0A0R0EK26, LOC100526853, A0A0R0GYL3, A0A0R0HHV4, LOC100780366, A0A0R0JPF1, A0A0R0L5J3, I1J7Z4_SOYBN, I1JEQ4_SOYBN, I1JGU2_SOYBN, I1KHA8_SOYBN, I1LX95_SOYBN, I1MEY6_SOYBN, I1MLH2_SOYBN, K7K2V0_SOYBN, K7M793_SOYBN, K7MKA6_SOYBN
Mixed, incl. Pentatricopeptide repeat-containing protein EMB1417-like, and PORR family: A0A0R0EK26, LOC100526853, A0A0R0HHV4, I1KHA8_SOYBN, K7M793_SOYBN
